# Protein homeostasis > ubiquitin-proteasome system > ubiquitin-fold protein deconjugation > ubiquitin deconjugation > UBP deubiquitinase activities > deubiquitinase (UBP6-7)

Organism: Calamus simplicifolius
Source: MapMan bin assignment (PLAZA 5.0)

Genes assigned to this bin (2):
- CALSI_Maker00039440
- CALSI_Maker00039443

Identifier: 19.2.3.1.1.4
Parent bin: Protein homeostasis > ubiquitin-proteasome system > ubiquitin-fold protein deconjugation > ubiquitin deconjugation > UBP deubiquitinase activities
